A KEGG organism pathway
Organism: Lacipirellula parvula (Prokaryotes > Bacteria > Planctomycetota > Lacipirellula)
Derived from the reference map by orthology, which does not show that the pathway is active here.

## Reaction sequence 1 (genes listed for only part of it)
(1) Palmitoyl-CoA => trans-Hexadec-2-enoyl-CoA. Reaction R01279. No gene is listed for this step.
(2) trans-Hexadec-2-enoyl-CoA <=> (S)-3-Hydroxyhexadecanoyl-CoA. (S)-3-Hydroxyhexadecanoyl-CoA <=> trans-Hexadec-2-enoyl-CoA + H2O (R04738, EC 4.2.1.17). Catalysed by 3-hydroxyacyl-CoA dehydrogenase / enoyl-CoA hydratase / 3-hydroxybutyryl-CoA epimerase / enoyl-CoA isomerase: PLANPX_6167.
(3) (S)-3-Hydroxyhexadecanoyl-CoA <=> 3-Oxopalmitoyl-CoA. (S)-3-Hydroxyhexadecanoyl-CoA + NAD+ <=> 3-Oxopalmitoyl-CoA + NADH + H+ (R04737, EC 1.1.1.35). Catalysed by 3-hydroxyacyl-CoA dehydrogenase / enoyl-CoA hydratase / 3-hydroxybutyryl-CoA epimerase / enoyl-CoA isomerase: PLANPX_6167.
(4) 3-Oxopalmitoyl-CoA <=> Tetradecanoyl-CoA + Acetyl-CoA. Tetradecanoyl-CoA + Acetyl-CoA <=> CoA + 3-Oxopalmitoyl-CoA (R03991, EC 2.3.1.16). Catalysed by acetyl-CoA acyltransferase: PLANPX_6166.
(5) Tetradecanoyl-CoA => trans-Tetradec-2-enoyl-CoA. Reaction R03990. No gene is listed for this step.
(6) trans-Tetradec-2-enoyl-CoA <=> (S)-3-Hydroxytetradecanoyl-CoA. (S)-3-Hydroxytetradecanoyl-CoA <=> trans-Tetradec-2-enoyl-CoA + H2O (R04740, EC 4.2.1.17). Catalysed by 3-hydroxyacyl-CoA dehydrogenase / enoyl-CoA hydratase / 3-hydroxybutyryl-CoA epimerase / enoyl-CoA isomerase: PLANPX_6167.
(7) (S)-3-Hydroxytetradecanoyl-CoA <=> 3-Oxotetradecanoyl-CoA. (S)-3-Hydroxytetradecanoyl-CoA + NAD+ <=> 3-Oxotetradecanoyl-CoA + NADH (R04739, EC 1.1.1.35). Catalysed by 3-hydroxyacyl-CoA dehydrogenase / enoyl-CoA hydratase / 3-hydroxybutyryl-CoA epimerase / enoyl-CoA isomerase: PLANPX_6167.
(8) 3-Oxotetradecanoyl-CoA <=> Lauroyl-CoA + Acetyl-CoA. Lauroyl-CoA + Acetyl-CoA <=> CoA + 3-Oxotetradecanoyl-CoA (R03858, EC 2.3.1.16). Catalysed by acetyl-CoA acyltransferase: PLANPX_6166.
(9) Lauroyl-CoA => 2-trans-Dodecenoyl-CoA. Reaction R03857. No gene is listed for this step.
(10) 2-trans-Dodecenoyl-CoA <=> (S)-3-Hydroxydodecanoyl-CoA. (S)-3-Hydroxydodecanoyl-CoA <=> 2-trans-Dodecenoyl-CoA + H2O (R04170, EC 4.2.1.17). Catalysed by 3-hydroxyacyl-CoA dehydrogenase / enoyl-CoA hydratase / 3-hydroxybutyryl-CoA epimerase / enoyl-CoA isomerase: PLANPX_6167.
(11) (S)-3-Hydroxydodecanoyl-CoA <=> 3-Oxododecanoyl-CoA. (S)-3-Hydroxydodecanoyl-CoA + NAD+ <=> 3-Oxododecanoyl-CoA + NADH + H+ (R04741, EC 1.1.1.35). Catalysed by 3-hydroxyacyl-CoA dehydrogenase / enoyl-CoA hydratase / 3-hydroxybutyryl-CoA epimerase / enoyl-CoA isomerase: PLANPX_6167.
(12) 3-Oxododecanoyl-CoA <=> Decanoyl-CoA + Acetyl-CoA. Decanoyl-CoA + Acetyl-CoA <=> CoA + 3-Oxododecanoyl-CoA (R04742, EC 2.3.1.16). Catalysed by acetyl-CoA acyltransferase: PLANPX_6166.
(13) Decanoyl-CoA => trans-Dec-2-enoyl-CoA. Reaction R04754. No gene is listed for this step.
(14) trans-Dec-2-enoyl-CoA <=> (S)-Hydroxydecanoyl-CoA. (S)-Hydroxydecanoyl-CoA <=> trans-Dec-2-enoyl-CoA + H2O (R04744, EC 4.2.1.17). Catalysed by 3-hydroxyacyl-CoA dehydrogenase / enoyl-CoA hydratase / 3-hydroxybutyryl-CoA epimerase / enoyl-CoA isomerase: PLANPX_6167.
(15) (S)-Hydroxydecanoyl-CoA <=> 3-Oxodecanoyl-CoA. Reaction R04743. No gene is listed for this step.
(16) 3-Oxodecanoyl-CoA <=> Octanoyl-CoA + Acetyl-CoA. Octanoyl-CoA + Acetyl-CoA <=> CoA + 3-Oxodecanoyl-CoA (R03778, EC 2.3.1.16). Catalysed by acetyl-CoA acyltransferase: PLANPX_6166.
(17) Octanoyl-CoA => trans-Oct-2-enoyl-CoA. Reaction R03777. No gene is listed for this step.
(18) trans-Oct-2-enoyl-CoA <=> (S)-3-Hydroxyoctanoyl-CoA. (S)-3-Hydroxyoctanoyl-CoA <=> trans-Oct-2-enoyl-CoA + H2O (R04746, EC 4.2.1.17). Catalysed by 3-hydroxyacyl-CoA dehydrogenase / enoyl-CoA hydratase / 3-hydroxybutyryl-CoA epimerase / enoyl-CoA isomerase: PLANPX_6167.
(19) (S)-3-Hydroxyoctanoyl-CoA <=> 3-Oxooctanoyl-CoA. (S)-3-Hydroxyoctanoyl-CoA + NAD+ <=> 3-Oxooctanoyl-CoA + NADH + H+ (R04745, EC 1.1.1.35). Catalysed by 3-hydroxyacyl-CoA dehydrogenase / enoyl-CoA hydratase / 3-hydroxybutyryl-CoA epimerase / enoyl-CoA isomerase: PLANPX_6167.
(20) 3-Oxooctanoyl-CoA <=> Hexanoyl-CoA + Acetyl-CoA. Hexanoyl-CoA + Acetyl-CoA <=> CoA + 3-Oxooctanoyl-CoA (R04747, EC 2.3.1.16). Catalysed by acetyl-CoA acyltransferase: PLANPX_6166.
(21) Hexanoyl-CoA => trans-Hex-2-enoyl-CoA. Reaction R04751. No gene is listed for this step.
(22) trans-Hex-2-enoyl-CoA <=> (S)-Hydroxyhexanoyl-CoA. (S)-Hydroxyhexanoyl-CoA <=> trans-Hex-2-enoyl-CoA + H2O (R04749, EC 4.2.1.17). Catalysed by 3-hydroxyacyl-CoA dehydrogenase / enoyl-CoA hydratase / 3-hydroxybutyryl-CoA epimerase / enoyl-CoA isomerase: PLANPX_6167.
(23) (S)-Hydroxyhexanoyl-CoA <=> 3-Oxohexanoyl-CoA. (S)-Hydroxyhexanoyl-CoA + NAD+ <=> 3-Oxohexanoyl-CoA + NADH + H+ (R04748, EC 1.1.1.35). Catalysed by 3-hydroxyacyl-CoA dehydrogenase / enoyl-CoA hydratase / 3-hydroxybutyryl-CoA epimerase / enoyl-CoA isomerase: PLANPX_6167.
(24) 3-Oxohexanoyl-CoA <=> Butanoyl-CoA + Acetyl-CoA. Acetyl-CoA + Butanoyl-CoA <=> CoA + 3-Oxohexanoyl-CoA (R01177, EC 2.3.1.16). Catalysed by acetyl-CoA acyltransferase: PLANPX_6166.
(25) Butanoyl-CoA => Crotonoyl-CoA. Reaction R01175. No gene is listed for this step.
(26) Crotonoyl-CoA <=> (S)-3-Hydroxybutanoyl-CoA. (S)-3-Hydroxybutanoyl-CoA <=> Crotonoyl-CoA + H2O (R03026, EC 4.2.1.17). Catalysed by 3-hydroxyacyl-CoA dehydrogenase / enoyl-CoA hydratase / 3-hydroxybutyryl-CoA epimerase / enoyl-CoA isomerase: PLANPX_6167.
(27) (S)-3-Hydroxybutanoyl-CoA <=> Acetoacetyl-CoA. (S)-3-Hydroxybutanoyl-CoA + NAD+ <=> Acetoacetyl-CoA + NADH + H+ (R01975, EC 1.1.1.35). Catalysed by 3-hydroxyacyl-CoA dehydrogenase / enoyl-CoA hydratase / 3-hydroxybutyryl-CoA epimerase / enoyl-CoA isomerase: PLANPX_6167.
(28) Acetoacetyl-CoA <=> Acetyl-CoA. 2 Acetyl-CoA <=> CoA + Acetoacetyl-CoA (R00238, EC 2.3.1.16). Catalysed by acetyl-CoA acyltransferase: PLANPX_6166.

## Further reactions
- Hexadecanoic acid <=> Palmitoyl-CoA. ATP + Hexadecanoic acid + CoA <=> AMP + Palmitoyl-CoA + Diphosphate (R01280, EC 6.2.1.3). Catalysed by long-chain-fatty-acid---CoA ligase: PLANPX_1020, PLANPX_4258, PLANPX_5687.
- (S)-3-Hydroxybutanoyl-CoA <=> (R)-3-Hydroxybutanoyl-CoA (R03276, EC 5.1.2.3). Catalysed by 3-hydroxyacyl-CoA dehydrogenase / enoyl-CoA hydratase / 3-hydroxybutyryl-CoA epimerase / enoyl-CoA isomerase: PLANPX_6167.
- Acyl-carrier protein + Long-chain fatty acid <=> Long-chain acyl-[acyl-carrier protein]. ATP + Long-chain fatty acid + Acyl-carrier protein <=> AMP + Diphosphate + Long-chain acyl-[acyl-carrier protein] (R01406, EC 6.2.1.20). Catalysed by acyl-[acyl-carrier-protein]-phospholipid O-acyltransferase / long-chain-fatty-acid--[acyl-carrier-protein] ligase: PLANPX_2182.
- cis,cis-3,6-Dodecadienoyl-CoA <=> trans,cis-Lauro-2,6-dienoyl-CoA (R04756, EC 5.3.3.8). Catalysed by 3-hydroxyacyl-CoA dehydrogenase / enoyl-CoA hydratase / 3-hydroxybutyryl-CoA epimerase / enoyl-CoA isomerase: PLANPX_6167.
- Primary alcohol <=> Aldehyde. Primary alcohol + NAD+ <=> Aldehyde + NADH + H+ (R00623, EC 1.1.1.1). Catalysed by alcohol dehydrogenase, propanol-preferring: PLANPX_1627, PLANPX_2762.
- Aldehyde <=> Fatty acid. Aldehyde + NAD+ + H2O <=> Fatty acid + NADH + H+ (R00631, EC 1.2.1.3). Catalysed by aldehyde dehydrogenase (NAD+): PLANPX_1962.

This pathway is Fatty acid degradation - Lacipirellula parvula.
KEGG pathway lpav00071
Class: Metabolism > Lipid metabolism

## Modules complete in this genome
- beta-Oxidation, acyl-CoA synthesis (M00086)
